Iron-sulfur cluster biosynthesis in Mangrovibacter phragmitis

Class: Cofactor biosynthesis. Proteins placed by automatic annotation (unreviewed entries).

Member: cysteine desulfurase (EC 2.8.1.7). Genes: iscS (A9B99_19030, A0A1B7L6L7)
  (sulfur carrier)-H + L-cysteine = (sulfur carrier)-SH + L-alanine [RHEA:43892]
